16bestgem Saccharina japonica: 11-oxyandrogens biosynthesis
Organism: Saccharina japonica
3 reactions and 1 gene.

1. Androst-5-ene-3beta,17beta-diol:NADP+ oxidoreductase (RXN-21977)
   3-β-hydroxyandrost-5-en-17-one + NADPH + H+ => androstenediol + NADP+  (cytosol)
   Genes: SJ11485

2. RXN-21984
   NADPH + 11-oxoandrostenedione + H+ => 11-oxotestosterone + NADP+  (cytosol)
   Genes: SJ11485

3. RXN-22006
   11-oxo-5α-androstanedione + NADPH + H+ => 11-oxodihydrotestosterone + NADP+  (cytosol)
   Genes: SJ11485